Integration of energy metabolism

Organism: Rattus norvegicus
Source: Reactome R-RNO-163685; GO: regulation of generation of precursor metabolites and energy (GO:0043467)

Inferred computationally, by protein orthology, from the curated human pathway; names of forms and residue numbers follow that pathway's proteins.

Part of: Metabolism
Sub-pathways:
- AMPK inhibits chREBP transcriptional activation activity
- Insulin effects increased synthesis of Xylulose-5-Phosphate
- Regulation of insulin secretion
- Glucagon signaling in metabolic regulation
- PKA-mediated phosphorylation of key metabolic factors

Evidence (PubMed): 12721358, 15509864, 12684532, 12626323

Members (sub-pathways included) (78): 1133, 1135, 7386, 7387, 7638, 9724, Abcc8, Acsl3, Acsl4, Adcy5, Adcy6, Adipoq, Adipor1, Adipor2, Adra2a, Adra2c, Cacna1a, Cacna1c, Cacna1d, Cacna1e, Cacna2d2, Cacnb2, Cacnb3, Cd36, Ffar1, Gcg, Gcgr, Glp1r, Gna11, Gna14, Gnai1, Gnai2, Gnaq, Gnas, Gnb1, Gnb2, Gnb3, Gnb4, Gnb5, Gng10-ps1, Gng11, Gng12, Gng3, Gng4, Gng5, Gng7, Gng8, Gngt1, Itpr1, Itpr2, Itpr3, Kcnb1, Kcnc2, Kcng2, Kcnj11, Kcns3, Marcks, Mlxipl, Plcb1, Plcb2, Plcb3, Prkaa2, Prkab2, Prkaca, Prkacb, Prkag2, Prkar1a, Prkar1b, Prkar2a, Prkar2b, Prkca, Rap1a, Rapgef3, Rapgef4, Slc2a1, Slc2a2, Taldo1, Tkt